Organism: Homo sapiens
Modification: phosphorylation
Evidence: text mining, prediction, high-throughput screens or automatic expansion of pathway diagrams; not curated as such by hand; the effect may be indirect

Proteins and sites reported downstream:
1. MAPK4: Ser186 [Reactome]
2. MAPK6: Ser189 [Reactome]

Upstream protein: XPO1
Protein name: Exportin-1